Nitrogen metabolism in Rhizoctonia solani AG-1 IA

Class: Energy metabolism. Proteins placed by automatic annotation (unreviewed entries).

Member: glutamate synthase (NADH) (EC 1.4.1.14). Genes: AG1IA_05490 (L8WUK7)
  2 L-glutamate + NAD(+) = L-glutamine + 2-oxoglutarate + NADH + H(+) [RHEA:13753]
